MapMan bin: Vesicle trafficking > exocytic trafficking > Exocyst complex > component SEC15
Species: Vanilla planifolia
Database: MapMan bin assignment (PLAZA 5.0)
Identifier: 22.5.1.7
Parent bin: Vesicle trafficking > exocytic trafficking > Exocyst complex

Genes assigned to this bin (2):
- HPP92_010679
- HPP92_022768
